Clusters of the STRING functional association network
Organism: Cricetulus griseus
Each line gives the genes, then the name.

CUNH8orf58, Fbxl18, Ankrd35, Vmac, Heatr4, Eid1, Plekho2, I79_017313, I79_018421, I79_021602, I79_021952, I79_024165, H671_3g10192, Mpzl3, I79_024535 -> Mostly uncharacterized, incl. Domain of unknown function DUF4939, and Histone acetyltransferase regulator activity
CUNH8orf58, Ankrd35, Vmac, Heatr4, Eid1, Plekho2, I79_018421, H671_3g10192, Mpzl3, I79_024535 -> Mixed, incl. Domain of unknown function DUF4939, and Histone acetyltransferase regulator activity
Ankrd35, Heatr4, I79_018421, H671_3g10192, Mpzl3 -> Mixed, incl. Ankycorbin/UACA, and Myelin P0 protein-related
CUNH8orf58, Vmac, Eid1, Plekho2, I79_024535 -> Mixed, incl. Domain of unknown function DUF4939, and Histone acetyltransferase regulator activity
Pde12, Cnot7, Cnot10, Cnot11, Tob1, Cnot8, Btg1, Cnot6, Cnot9, I79_016266, Cnot4, Cnot1, I79_017776, I79_017848, I79_023104, I79_023556 -> CCR4-NOT complex
Tmem69, Gpbp1l1, Fndc11, Lime1, I79_010225, Gpbp1, Mab21l4 -> Mixed, incl. Vasculin family, and B cell receptor complex
I79_003350, I79_004757, Tmem235, I79_006642, I79_013808, Nxpe1, I79_019935, I79_019936, Cacfd1, I79_022553, I79_022686, Nxpe3 -> Mixed, incl. Neurexophilin, and FAM163 family
I79_003350, I79_006642, I79_019935, I79_019936, I79_022553 -> SUZ domain, and Olfactory receptor
I79_013808, Nxpe1, Cacfd1, I79_022686, Nxpe3 -> FAM163 family, and Neurexophilin
Dtd1, Smim26, Oxld1, I79_003624, C2H5orf63, I79_004042, Tmem177, CgPICR_019687, I79_006361, Jpt2, Tmem229a, I79_011467, I79_012028, I79_013932, I79_021807, I79_022516 -> Mixed, incl. TMEM14 family, and Microtubule-associated protein Jupiter
Dtd1, Smim26, Oxld1, I79_003624, Jpt2, Tmem229a, I79_011467, I79_012028 -> Mixed, incl. Microtubule-associated protein Jupiter, and D-aminoacyl-tRNA deacylase activity
Cnot7, Cnot10, Cnot11, Cnot8, Cnot9, Cnot4, Cnot1, I79_017776, I79_017848, I79_023104, I79_023556 -> CCR4-NOT complex
C2H5orf63, I79_004042, CgPICR_019687, I79_013932, I79_021807, I79_022516 -> Mixed, incl. TMEM14 family, and aminoacyl-tRNA hydrolase activity
I79_000091, CUNH7orf31, Mllt11, I79_006848, I79_006847, Fam229b, Tmem60, Cyyr1, I79_012031, Uhrf1bp1l, I79_014989, I79_015416, Wbp1l, I79_019812, I79_019870, I79_021350, I79_021392, I79_022118, I79_022819, I79_022829, I79_023641, CgPICR_020289, I79_023984, Shisal1, I79_025616, I79_025966 -> Mixed, incl. Keratin, high sulfur B2 protein, and GARP complex binding
I79_000091, I79_006848, I79_006847, Cyyr1, I79_012031, I79_015416, Wbp1l, I79_019812, I79_021350, I79_021392, I79_022819, I79_022829, I79_023641, CgPICR_020289, I79_023984, Shisal1, I79_025966 -> Mixed, incl. Keratin, high sulfur B2 protein, and CXCL12-activated CXCR4 signaling pathway
I79_000091, I79_006848, I79_006847, Cyyr1, I79_012031, Wbp1l, I79_021392, I79_022819, I79_023641, Shisal1 -> Mixed, incl. Keratin, high sulfur B2 protein, and CXCL12-activated CXCR4 signaling pathway
Cnot9, Cnot4, Cnot1, I79_017848, I79_023104 -> CCR4-NOT core complex
I79_006848, Cyyr1, I79_012031, I79_022819, Shisal1 -> Keratin, and Wnt and FGF inhibitory regulator
I79_015416, I79_019812, CgPICR_020289, I79_023984, I79_025966 -> Mixed, incl. Gasdermin, and Keratin
CUNH7orf31, Mllt11, Fam229b, Tmem60, I79_022118 -> Transmembrane Fragile-X-F protein , and Putative WW-binding domain and destruction box
I79_006136, I79_011771, I79_015388, I79_016123, I79_025592 -> FAM90
I79_000590, I79_008814, CgPICR_008423, I79_024157, I79_024980, H671_6g15462 -> PH domain, and GRB2-associated-binding protein 1-4-like
Eif4e3, Pabpc4l, Pan3, I79_002103, Eif4a1, Eif4e1b, Eif4ebp1, Trnau1ap, I79_004263, I79_004582, I79_005818, Eif4ebp2, I79_007120, I79_007119, I79_007488, Vezt, Lsm12, I79_011623, H671_4g13040, Paip1, I79_012210, Pabpc4, I79_013487, I79_014603, Eif4a2, I79_016148, Eif4g1, I79_017997, Eif4g3, Pabpc1, I79_020539, Pabpc5, H671_xg20331, Eif4e, I79_024905 -> Deadenylation of mRNA, and Eukaryotic translation initiation factor 4E binding
Eif4e3, Pabpc4l, Pan3, I79_002103, Eif4a1, Eif4e1b, Eif4ebp1, I79_005818, Eif4ebp2, I79_007120, I79_007119, I79_007488, I79_011623, H671_4g13040, Paip1, I79_012210, I79_013487, I79_014603, Eif4a2, I79_016148, Eif4g1, I79_017997, Eif4g3, Pabpc1, I79_020539, H671_xg20331, Eif4e, I79_024905 -> Deadenylation of mRNA, and Eukaryotic translation initiation factor 4E binding
Eif4e3, Eif4a1, Eif4e1b, Eif4ebp1, I79_005818, Eif4ebp2, I79_007120, I79_007119, I79_007488, I79_011623, H671_4g13040, Paip1, Eif4a2, I79_016148, Eif4g1, I79_017997, Eif4g3, Pabpc1, I79_020539, H671_xg20331, Eif4e -> Mixed, incl. Eukaryotic translation initiation factor 4F complex, and RNA strand-exchange activity
Eif4e3, Eif4a1, Eif4e1b, Eif4ebp1, Eif4ebp2, I79_007120, H671_4g13040, Paip1, Eif4a2, I79_016148, Eif4g1, Eif4g3, Pabpc1, I79_020539, H671_xg20331, Eif4e -> Eukaryotic translation initiation factor 4F complex, and Eukaryotic translation initiation factor 4E binding
Eif4a1, Eif4e1b, Eif4ebp1, Eif4ebp2, H671_4g13040, Eif4a2, Eif4g1, Eif4g3, I79_020539, H671_xg20331, Eif4e -> Eukaryotic translation initiation factor 4F complex, and Eukaryotic translation initiation factor 4E binding
Eif4a1, H671_4g13040, Eif4a2, Eif4g1, Eif4g3 -> ATP-dependent RNA helicase eIF4A, DEAD-box helicase domain, and Initiation factor 4G
Pabpc4l, Pan3, I79_002103, I79_012210, I79_013487, I79_014603 -> PAN complex, and PABP, RNA recognition motif 2
I79_001907, Cpeb4, I79_014261, I79_014819, I79_014820, I79_015820, Tut1, Tent2, I79_017538, I79_017935, DIS3L2, Cpeb1, I79_024860 -> PAP/25A-associated, and CEBP, ZZ domain superfamily
Tut1, I79_017538, I79_017935, DIS3L2, I79_024860 -> RNA uridylyltransferase activity, and Rrp44-like cold shock domain
Cpeb4, I79_014261, I79_015820, Tent2, Cpeb1 -> CEBP, ZZ domain superfamily, and Dark adaptation
G3bp1, I79_000115, Usp10, I79_000417, I79_001457, Caprin1, I79_000418, I79_008037, Fam98a, Szt2, I79_012168, Fxr1, Tia1, G3bp2, Prrc2b, Tial1, I79_023986 -> Mixed, incl. Positive regulation of stress granule assembly, and TIAR, RNA recognition motif 3
G3bp1, I79_000115, Usp10, I79_000417, Caprin1, I79_008037, I79_012168, Fxr1, Tia1, G3bp2, Tial1 -> Mixed, incl. Ras GTPase-activating protein-binding protein, and TIAR, RNA recognition motif 3
G3bp1, Usp10, I79_000417, Caprin1, G3bp2 -> Ras GTPase-activating protein-binding protein, and Caprin-1 dimerization domain
Ddx3x, Tsnax, I79_003856, I79_004703, I79_005980, I79_005981, Nkrf, I79_007185, I79_007188, I79_007189, I79_007190, Prkra, Drosha, Ddx5, H671_5g13635, I79_009041, I79_009043, Stau1, I79_009170, I79_009952, TARBP2, I79_014979, Tnrc6b, Dicer1, AGO2, Ssx2ip, Piwil1, I79_021585, I79_021838, I79_022610, I79_022611, I79_023160, Ddx17, I79_024960 -> MicroRNA (miRNA) biogenesis, and P granule
Tsnax, I79_003856, I79_007185, I79_007188, I79_007189, I79_007190, Prkra, Drosha, Ddx5, I79_009041, I79_009043, TARBP2, Tnrc6b, Dicer1, AGO2, I79_021585, Ddx17 -> Small interfering RNA (siRNA) biogenesis, and Microprocessor complex
I79_007185, I79_007188, I79_007189, I79_007190, Prkra, TARBP2, Tnrc6b, Dicer1, AGO2, I79_021585 -> RISC-loading complex
I79_007188, Prkra, TARBP2, Dicer1, AGO2 -> RISC-loading complex
Drosha, Ddx5, I79_009041, I79_009043, Ddx17 -> Microprocessor complex, and MH2 domain binding
